Bile acid biosynthesis in Sula dactylatra

Class: Lipid metabolism. Proteins placed by automatic annotation (unreviewed entries).

Other members. Genes: Cyp7a1 (SULDAC_R03861, A0A850ZYX1)
